Pyrimidine degradation in Halorubrum lacusprofundi ATCC 49239

Genome GCF_000022205.1 (Euryarchaeota); 4 of 7 orthologous groups present.

- SsuD, Pyrimidine monooxygenase RutA (COG2141; EC 1.14.99.46): HLAC_RS00480 (WP_012659346.1, 458 aa), HLAC_RS05175 (WP_015909790.1, 382 aa), HLAC_RS05425 (WP_015909839.1, 335 aa), HLAC_RS08355 (WP_015910403.1, 327 aa), HLAC_RS10165 (WP_015910747.1, 354 aa), HLAC_RS11340 (WP_015910979.1, 312 aa), HLAC_RS15855 (WP_015911617.1, 342 aa)
  (1) uracil + FMNH2 + NADH + O2 = (Z)-3-ureidoacrylate + FMN + NAD(+) + H2O + H(+). (2) thymine + FMNH2 + NADH + O2 = (Z)-2-methylureidoacrylate + FMN + NAD(+) + H2O + H(+)
- PncA, Ureidoacrylate amidohydrolase (COG1335; EC 3.5.1.110): HLAC_RS10450 (WP_015910801.1, 187 aa), HLAC_RS12280 (WP_015911158.1, 192 aa)
  (1) (Z)-3-ureidoacrylate + H2O + H(+) = (Z)-3-aminoacrylate + NH4(+) + CO2. (2) (Z)-2-methylureidoacrylate + H2O + H(+) = (Z)-2-methylaminoacrylate + NH4(+) + CO2
- RidA, Enamine deaminase RidA (COG0251; EC 3.5.99.10): HLAC_RS02080 (WP_012659660.1, 126 aa), HLAC_RS12940 (WP_015911288.1, 126 aa)
  (1) 2-iminobutanoate + H2O = 2-oxobutanoate + NH4(+). (2) 2-iminopropanoate + H2O = pyruvate + NH4(+)
- UraA, Xanthine/uracil permease (COG2233): HLAC_RS02250 (WP_049933153.1, 501 aa)
Not found in this genome: NfnB (COG0778), YdfG (COG4221), RutF (COG1853)
